A KEGG organism pathway
Organism: Paraclostridium bifermentans (Prokaryotes > Bacteria > Clostridia > Paraclostridium)
Derived from the reference map by orthology, which does not show that the pathway is active here.
Only part of this genome's gene assignments is listed here.

[Reaction sequence 1]
(1) Pantothenate => D-4'-Phosphopantothenate. ATP + Pantothenate <=> ADP + D-4'-Phosphopantothenate (R03018, EC 2.7.1.33). Catalysed by type III pantothenate kinase: KXZ80_15375.
(2) D-4'-Phosphopantothenate => (R)-4'-Phosphopantothenoyl-L-cysteine. CTP + D-4'-Phosphopantothenate + L-Cysteine <=> CMP + Diphosphate + (R)-4'-Phosphopantothenoyl-L-cysteine (R04231, EC 6.3.2.5). Catalysed by phosphopantothenoylcysteine decarboxylase / phosphopantothenate---cysteine ligase: coaBC (KXZ80_12895).
(3) (R)-4'-Phosphopantothenoyl-L-cysteine => Pantetheine 4'-phosphate. (R)-4'-Phosphopantothenoyl-L-cysteine <=> Pantetheine 4'-phosphate + CO2 (R03269, EC 4.1.1.36). Catalysed by phosphopantothenoylcysteine decarboxylase / phosphopantothenate---cysteine ligase: coaBC.
(4) Pantetheine 4'-phosphate <=> Dephospho-CoA. ATP + Pantetheine 4'-phosphate <=> Diphosphate + Dephospho-CoA (R03035, EC 2.7.7.3). Catalysed by pantetheine-phosphate adenylyltransferase: coaD (KXZ80_12800).
(5) Dephospho-CoA => CoA. ATP + Dephospho-CoA <=> ADP + CoA (R00130, EC 2.7.1.24). Catalysed by dephospho-CoA kinase: coaE (KXZ80_03045).

[Reaction sequence 2 (genes listed for only part of it)]
(1) 3-Methyl-2-oxobutanoic acid => 2-Dehydropantoate. 5,10-Methylenetetrahydrofolate + 3-Methyl-2-oxobutanoic acid + H2O <=> Tetrahydrofolate + 2-Dehydropantoate (R01226, EC 2.1.2.11). Catalysed by 3-methyl-2-oxobutanoate hydroxymethyltransferase: panB (KXZ80_05160).
(2) 2-Dehydropantoate <=> (R)-Pantoate. Reaction R02472.
(3) New starting compound: Spermine => 3-Aminopropanal. Reaction R09076.
(4) 3-Aminopropanal => beta-Alanine. 3-Aminopropanal + NAD+ + H2O <=> beta-Alanine + NADH + H+ (R00904, EC 1.2.1.3). Catalysed by aldehyde dehydrogenase (NAD+): KXZ80_04545.
(5) (R)-Pantoate + beta-Alanine => Pantothenate. ATP + (R)-Pantoate + beta-Alanine <=> AMP + Diphosphate + Pantothenate (R02473, EC 6.3.2.1). Catalysed by pantoate--beta-alanine ligase: panC (KXZ80_05165).

[Further reactions]
- CoA + Apo-[acyl-carrier protein] => Acyl-carrier protein + Adenosine 3',5'-bisphosphate. CoA + Apo-[acyl-carrier protein] <=> Adenosine 3',5'-bisphosphate + Acyl-carrier protein (R01625, EC 2.7.8.7). Catalysed by holo-[acyl-carrier protein] synthase: acpS (KXZ80_01230).
- 5,6-Dihydrouracil => 3-Ureidopropionate. 5,6-Dihydrouracil + H2O <=> 3-Ureidopropionate (R02269, EC 3.5.2.2). Catalysed by dihydropyrimidinase: hydA (KXZ80_02080).
- Pantetheine => Pantetheine 4'-phosphate. ATP + Pantetheine <=> ADP + Pantetheine 4'-phosphate (R02971, EC 2.7.1.33). Catalysed by type III pantothenate kinase: KXZ80_15375.
- N-((R)-Pantothenoyl)-L-cysteine => (R)-4'-Phosphopantothenoyl-L-cysteine. ATP + N-((R)-Pantothenoyl)-L-cysteine <=> ADP + (R)-4'-Phosphopantothenoyl-L-cysteine (R04391, EC 2.7.1.33). Catalysed by type III pantothenate kinase: KXZ80_15375.

The pathway described above: Pantothenate and CoA biosynthesis - Paraclostridium bifermentans
KEGG pathway pbif00770
Class: Metabolism > Metabolism of cofactors and vitamins

[Modules complete in this genome]
- Coenzyme A biosynthesis, pantothenate => CoA (M00120)
